AMP biosynthesis via salvage pathway in Geomonas silvestris

Class: Purine metabolism. Proteins placed by automatic annotation (unreviewed entries).

Sub-pathway: AMP from ADP
Step 1 of 1: adenylate kinase (EC 2.7.4.3). Genes: adk (GMST_43200, A0A6V8MPL3)
  AMP + ATP = 2 ADP [RHEA:12973]

Sub-pathway: AMP from adenine
Step 1 of 1: adenine phosphoribosyltransferase (EC 2.4.2.7). Genes: apt (GMST_05100, A0A6V8MDX3)
  AMP + diphosphate = 5-phospho-alpha-D-ribose 1-diphosphate + adenine [RHEA:16609]
